Amino acid metabolism > degradation > cysteine
Setaria italica, MapMan bin assignment (PLAZA 5.0)

Identifier: 4.2.6
Parent bin: Amino acid metabolism > degradation
Child terms with annotated genes: Amino acid metabolism > degradation > cysteine > mercaptopyruvate sulfurtransferase (2); Amino acid metabolism > degradation > cysteine > sulfur dioxygenase (1); Amino acid metabolism > degradation > cysteine > cysteine desulfhydrase (2)

Amino acid metabolism > degradation > cysteine > mercaptopyruvate sulfurtransferase (2):
Seita.1G076100 Seita.3G383600

Amino acid metabolism > degradation > cysteine > sulfur dioxygenase (1):
- Seita.5G262900

Amino acid metabolism > degradation > cysteine > cysteine desulfhydrase (2):
Seita.5G032100, Seita.5G032200
